Organism: Capsicum annuum
Source: MapMan bin assignment (PLAZA 5.0)

Genes assigned to this bin (6):
CAN.G575.97, CAN.G1167.4, CAN.G206.115, CAN.G1255.2, CAN.G100.77, CAN.G641.49

MapMan bin: Cell cycle organisation > organelle division > mitochondrion and peroxisome division > DRP3-recruiting factor (FIS1)
Identifier: 13.6.2.2
Parent bin: Cell cycle organisation > organelle division > mitochondrion and peroxisome division
